L-methionine biosynthesis via salvage pathway in Bacillus mesophilus

Class: Amino-acid biosynthesis. Proteins placed by automatic annotation (unreviewed entries).

Sub-pathway: S-methyl-5-thio-alpha-D-ribose 1-phosphate from S-methyl-5'-thioadenosine (hydrolase route)
Step 1 of 2: adenosylhomocysteine nucleosidase (EC 3.2.2.9); methylthioadenosine nucleosidase (EC 3.2.2.16). Genes: mtnN (G4D63_08170, A0A6M0Q5S3)
  S-methyl-5'-thioadenosine + H2O = 5-(methylsulfanyl)-D-ribose + adenine [RHEA:13617]
  S-adenosyl-L-homocysteine + H2O = S-(5-deoxy-D-ribos-5-yl)-L-homocysteine + adenine [RHEA:17805]
  5'-deoxyadenosine + H2O = 5-deoxy-D-ribose + adenine [RHEA:29859]
Step 2 of 2: S-methyl-5-thioribose kinase (EC 2.7.1.100). Genes: mtnK (G4D63_02085, A0A6M0Q2B0)
  5-(methylsulfanyl)-D-ribose + ATP = 5-(methylsulfanyl)-alpha-D-ribose 1-phosphate + ADP + H(+) [RHEA:22312]

Sub-pathway: L-methionine from S-methyl-5-thio-alpha-D-ribose 1-phosphate
Step 1 of 6: S-methyl-5-thioribose-1-phosphate isomerase (EC 5.3.1.23). Genes: mtnA (G4D63_02090, A0A6M0Q2U4)
  5-(methylsulfanyl)-alpha-D-ribose 1-phosphate = 5-(methylsulfanyl)-D-ribulose 1-phosphate [RHEA:19989]
Step 2 of 6: methylthioribulose 1-phosphate dehydratase (EC 4.2.1.109). Genes: mtnB (G4D63_02060, A0A6M0Q2I6)
  5-(methylsulfanyl)-D-ribulose 1-phosphate = 5-methylsulfanyl-2,3-dioxopentyl phosphate + H2O [RHEA:15549]
Step 3 of 6: 2,3-diketo-5-methylthiopentyl-1-phosphate enolase (EC 5.3.2.5). Genes: mtnW (G4D63_02070, A0A6M0Q5X6)
  5-methylsulfanyl-2,3-dioxopentyl phosphate = 2-hydroxy-5-methylsulfanyl-3-oxopent-1-enyl phosphate [RHEA:18769]
Step 4 of 6: 2-hydroxy-3-keto-5-methylthiopentenyl-1-phosphate phosphatase (EC 3.1.3.87). Genes: mtnX (G4D63_02065, A0A6M0Q2J5)
  2-hydroxy-5-methylsulfanyl-3-oxopent-1-enyl phosphate + H2O = 1,2-dihydroxy-5-(methylsulfanyl)pent-1-en-3-one + phosphate [RHEA:14481]
Step 5 of 6: acireductone dioxygenase (Ni(2+)-requiring) (EC 1.13.11.53); acireductone dioxygenase (Fe(2+)-requiring) (EC 1.13.11.54). Genes: mtnD (G4D63_02055, A0A6M0Q2A2)
  1,2-dihydroxy-5-(methylsulfanyl)pent-1-en-3-one + O2 = 3-(methylsulfanyl)propanoate + CO + formate + 2 H(+) [RHEA:14161]
  1,2-dihydroxy-5-(methylsulfanyl)pent-1-en-3-one + O2 = 4-methylsulfanyl-2-oxobutanoate + formate + 2 H(+) [RHEA:24504]
